Pathway: Purine metabolism - Colius striatus (speckled mousebird)
KEGG pathway csti00230
Organism: Colius striatus (speckled mousebird) (Eukaryotes > Animals > Birds > other Telluraves)
The steps and any description are KEGG's general ones. This genome's genes are matched to them by orthology.
Class: Metabolism > Nucleotide metabolism

## Adenine ribonucleotide degradation, AMP => Urate (module M00958, complete in this genome)
Step 1: AMP => IMP. AMP + H2O <=> IMP + Ammonia (R00181, EC 3.5.4.6). Catalysed by AMP deaminase: AMPD1 (104550242), AMPD3 (104558830).
Step 2: IMP => Inosine. IMP + H2O <=> Inosine + Orthophosphate (R01126, EC 3.1.3.5). Catalysed by 5'-nucleotidase: NT5C (104550024), NT5C1B (104550811), NT5C1A (104555864), 104556838, NT5M (104559672), 104561322, NT5C2 (104564077).
Step 3: From the substrate of step 1: AMP => Adenosine. AMP + H2O <=> Adenosine + Orthophosphate (R00183, EC 3.1.3.5). Catalysed by 5'-nucleotidase: NT5C, NT5C1B, NT5C1A, 104556838, NT5M, 104561322, NT5C2.
Step 4: Adenosine => Inosine. Adenosine + H2O <=> Inosine + Ammonia (R01560, EC 3.5.4.4). Catalysed by adenosine deaminase: ADA (104559259); purine-nucleoside/S-methyl-5'-thioadenosine phosphorylase / adenosine deaminase: LACC1 (104549143); adenosine deaminase CECR1: ADA2 (104550911).
Step 5: Inosine <=> Hypoxanthine. Inosine + Orthophosphate <=> Hypoxanthine + alpha-D-Ribose 1-phosphate (R01863, EC 2.4.2.1). Catalysed by purine-nucleoside phosphorylase: PNP (104555131); purine-nucleoside/S-methyl-5'-thioadenosine phosphorylase / adenosine deaminase: LACC1.
Step 6: Hypoxanthine => Xanthine. Hypoxanthine + NAD+ + H2O <=> Xanthine + NADH + H+ (R01768, EC 1.17.1.4). Catalysed by xanthine dehydrogenase/oxidase: XDH (104556222). Alternatively: Hypoxanthine + Oxygen + H2O <=> Xanthine + Hydrogen peroxide (R01769, EC 1.17.3.2). Catalysed by xanthine dehydrogenase/oxidase: XDH.
Step 7: Xanthine => Urate. Xanthine + NAD+ + H2O <=> Urate + NADH + H+ (R02103, EC 1.17.1.4). Catalysed by xanthine dehydrogenase/oxidase: XDH. Alternatively: Xanthine + H2O + Oxygen <=> Urate + Hydrogen peroxide (R02107, EC 1.17.3.2). Catalysed by xanthine dehydrogenase/oxidase: XDH.

## Adenine ribonucleotide biosynthesis, IMP => ADP,ATP (module M00049, complete in this genome)
Step 1: IMP => N6-(1,2-Dicarboxyethyl)-AMP. GTP + IMP + L-Aspartate <=> GDP + Orthophosphate + N6-(1,2-Dicarboxyethyl)-AMP (R01135, EC 6.3.4.4). Catalysed by adenylosuccinate synthase: ADSS2 (104554746), ADSS1 (104560845).
Step 2: N6-(1,2-Dicarboxyethyl)-AMP => AMP. N6-(1,2-Dicarboxyethyl)-AMP <=> Fumarate + AMP (R01083, EC 4.3.2.2). Catalysed by adenylosuccinate lyase: ADSL (104550453).
Step 3: AMP <=> ADP. ATP + AMP <=> 2 ADP (R00127, EC 2.7.4.3). Catalysed by adenylate kinase: AK7 (104553391), AK2 (104556916), AK4 (104557536), AK8 (104558945), AK1 (104561924), AK5 (104562179); adenylate kinase: AK6 (104550097). Alternatively: Nucleoside triphosphate + AMP <=> NDP + ADP (R00333, EC 2.7.4.10). Catalysed by nucleoside-triphosphate--adenylate kinase: AK3 (104556796).
Step 4: ADP <=> ATP. ATP + NDP <=> ADP + Nucleoside triphosphate (R00331, EC 2.7.4.6). Catalysed by nucleoside-diphosphate kinase: 104549886, 104550133, NME7 (104551542), 104551645, NME6 (104554735).

## Guanine ribonucleotide degradation, GMP => Urate (module M00959, complete in this genome)
Step 1: GMP => Guanosine. GMP + H2O <=> Guanosine + Orthophosphate (R01227, EC 3.1.3.5). Catalysed by 5'-nucleotidase: NT5C, NT5C1B, NT5C1A, 104556838, NT5M, 104561322, NT5C2.
Step 2: Guanosine <=> Guanine. Guanosine + Orthophosphate <=> Guanine + alpha-D-Ribose 1-phosphate (R02147, EC 2.4.2.1). Catalysed by purine-nucleoside phosphorylase: PNP; purine-nucleoside/S-methyl-5'-thioadenosine phosphorylase / adenosine deaminase: LACC1.
Step 3: Guanine => Xanthine. Guanine + H2O <=> Xanthine + Ammonia (R01676, EC 3.5.4.3). Catalysed by guanine deaminase: GDA (104551349).
Step 4: Xanthine => Urate. Reaction R02103 (XDH), as in step 7 of module M00958. Alternatively: Reaction R02107 (XDH), as in step 7 of module M00958.

## De novo purine biosynthesis, PRPP + glutamine => IMP (module M00048, partly present)
Step 1: 5-Phospho-alpha-D-ribose 1-diphosphate + L-Glutamine => 5-Phosphoribosylamine. 5-Phosphoribosylamine + Diphosphate + L-Glutamate <=> L-Glutamine + 5-Phospho-alpha-D-ribose 1-diphosphate + H2O (R01072, EC 2.4.2.14). Catalysed by amidophosphoribosyltransferase: PPAT (104556850).
Step 2: 5-Phosphoribosylamine => 5'-Phosphoribosylglycinamide. ATP + 5-Phosphoribosylamine + Glycine <=> ADP + Orthophosphate + 5'-Phosphoribosylglycinamide (R04144, EC 6.3.4.13). Catalysed by phosphoribosylamine--glycine ligase / phosphoribosylglycinamide formyltransferase / phosphoribosylformylglycinamidine cyclo-ligase: GART (104550213), 104553807.
Step 3: 5'-Phosphoribosylglycinamide => 5'-Phosphoribosyl-N-formylglycinamide. 10-Formyltetrahydrofolate + 5'-Phosphoribosylglycinamide <=> Tetrahydrofolate + 5'-Phosphoribosyl-N-formylglycinamide (R04325, EC 2.1.2.2). Catalysed by phosphoribosylamine--glycine ligase / phosphoribosylglycinamide formyltransferase / phosphoribosylformylglycinamidine cyclo-ligase: GART, 104553807.
Step 4: 5'-Phosphoribosyl-N-formylglycinamide => 2-(Formamido)-N1-(5'-phosphoribosyl)acetamidine. Reaction R04463. No gene is listed for this step.
Step 5: 2-(Formamido)-N1-(5'-phosphoribosyl)acetamidine => Aminoimidazole ribotide. ATP + 2-(Formamido)-N1-(5'-phosphoribosyl)acetamidine <=> ADP + Orthophosphate + Aminoimidazole ribotide (R04208, EC 6.3.3.1). Catalysed by phosphoribosylamine--glycine ligase / phosphoribosylglycinamide formyltransferase / phosphoribosylformylglycinamidine cyclo-ligase: GART, 104553807.
Step 6: Aminoimidazole ribotide => 5-Carboxyamino-1-(5-phospho-D-ribosyl)imidazole. Reaction R07404. No gene is listed for this step.
Step 7: 5-Carboxyamino-1-(5-phospho-D-ribosyl)imidazole <=> 1-(5-Phospho-D-ribosyl)-5-amino-4-imidazolecarboxylate. Reaction R07405. No gene is listed for this step.
  Alternative to steps 6-7: Aminoimidazole ribotide <=> 1-(5-Phospho-D-ribosyl)-5-amino-4-imidazolecarboxylate. 1-(5-Phospho-D-ribosyl)-5-amino-4-imidazolecarboxylate <=> Aminoimidazole ribotide + CO2 (R04209, EC 4.1.1.21). Catalysed by phosphoribosylaminoimidazole carboxylase / phosphoribosylaminoimidazole-succinocarboxamide synthase: PAICS (104556851), PAICS (104561187).
Step 8: 1-(5-Phospho-D-ribosyl)-5-amino-4-imidazolecarboxylate <=> 1-(5'-Phosphoribosyl)-5-amino-4-(N-succinocarboxamide)-imidazole. ATP + 1-(5-Phospho-D-ribosyl)-5-amino-4-imidazolecarboxylate + L-Aspartate <=> ADP + Orthophosphate + 1-(5'-Phosphoribosyl)-5-amino-4-(N-succinocarboxamide)-imidazole (R04591, EC 6.3.2.6). Catalysed by phosphoribosylaminoimidazole carboxylase / phosphoribosylaminoimidazole-succinocarboxamide synthase: PAICS.
Step 9: 1-(5'-Phosphoribosyl)-5-amino-4-(N-succinocarboxamide)-imidazole <=> 1-(5'-Phosphoribosyl)-5-amino-4-imidazolecarboxamide. 1-(5'-Phosphoribosyl)-5-amino-4-(N-succinocarboxamide)-imidazole <=> Fumarate + 1-(5'-Phosphoribosyl)-5-amino-4-imidazolecarboxamide (R04559, EC 4.3.2.2). Catalysed by adenylosuccinate lyase: ADSL.
Step 10: 1-(5'-Phosphoribosyl)-5-amino-4-imidazolecarboxamide => 1-(5'-Phosphoribosyl)-5-formamido-4-imidazolecarboxamide. 10-Formyltetrahydrofolate + 1-(5'-Phosphoribosyl)-5-amino-4-imidazolecarboxamide <=> Tetrahydrofolate + 1-(5'-Phosphoribosyl)-5-formamido-4-imidazolecarboxamide (R04560, EC 2.1.2.3). Catalysed by phosphoribosylaminoimidazolecarboxamide formyltransferase / IMP cyclohydrolase: ATIC (104563506).
Step 11: 1-(5'-Phosphoribosyl)-5-formamido-4-imidazolecarboxamide <=> IMP. IMP + H2O <=> 1-(5'-Phosphoribosyl)-5-formamido-4-imidazolecarboxamide (R01127, EC 3.5.4.10). Catalysed by phosphoribosylaminoimidazolecarboxamide formyltransferase / IMP cyclohydrolase: ATIC.

## Guanine ribonucleotide biosynthesis, IMP => GDP,GTP (module M00050, partly present)
Step 1: IMP => Xanthosine 5'-phosphate. Reaction R01130. No gene is listed for this step.
Step 2: Xanthosine 5'-phosphate => GMP. ATP + Xanthosine 5'-phosphate + Ammonia <=> AMP + Diphosphate + GMP (R01230, EC 6.3.5.2). Catalysed by GMP synthase (glutamine-hydrolysing): GMPS (104550325). Alternatively: ATP + Xanthosine 5'-phosphate + L-Glutamine + H2O <=> AMP + Diphosphate + GMP + L-Glutamate (R01231, EC 6.3.5.2). Catalysed by GMP synthase (glutamine-hydrolysing): GMPS.
Step 3: GMP <=> GDP. ATP + GMP <=> ADP + GDP (R00332, EC 2.7.4.8). Catalysed by guanylate kinase: GUK1 (104549897).
Step 4: GDP <=> GTP. ATP + GDP <=> ADP + GTP (R00330, EC 2.7.4.6). Catalysed by nucleoside-diphosphate kinase: 104549886, 104550133, NME7, 104551645, NME6.

## Deoxyribonucleotide biosynthesis, ADP/GDP/CDP/UDP => dATP/dGTP/dCTP/dUTP (module M00053, partly present)
Step 1: ADP => dADP. dADP + Thioredoxin disulfide + H2O <=> Thioredoxin + ADP (R02017, EC 1.17.4.1). Catalysed by ribonucleoside-diphosphate reductase subunit M2: RRM2 (104550670), RRM2B (104555269).
Step 2: dADP <=> dATP. ATP + dADP <=> ADP + dATP (R01137, EC 2.7.4.6). Catalysed by nucleoside-diphosphate kinase: 104549886, 104550133, NME7, 104551645, NME6.
Step 3: New starting compound: GDP => dGDP. dGDP + Thioredoxin disulfide + H2O <=> GDP + Thioredoxin (R02019, EC 1.17.4.1). Catalysed by ribonucleoside-diphosphate reductase subunit M2: RRM2, RRM2B.
Step 4: dGDP <=> dGTP. ATP + dGDP <=> ADP + dGTP (R01857, EC 2.7.4.6). Catalysed by nucleoside-diphosphate kinase: 104549886, 104550133, NME7, 104551645, NME6.
Step 5: New starting compound: CDP => dCDP. dCDP + Thioredoxin disulfide + H2O <=> Thioredoxin + CDP (R02024, EC 1.17.4.1). Catalysed by ribonucleoside-diphosphate reductase subunit M2: RRM2, RRM2B.
Step 6: dCDP => dCTP. ATP + dCDP <=> ADP + dCTP (R02326, EC 2.7.4.6). Catalysed by nucleoside-diphosphate kinase: 104549886, 104550133, NME7, 104551645, NME6.
Step 7: New starting compound: UDP => dUDP. dUDP + Thioredoxin disulfide + H2O <=> Thioredoxin + UDP (R02018, EC 1.17.4.1). Catalysed by ribonucleoside-diphosphate reductase subunit M2: RRM2, RRM2B.
Step 8: dUDP => dUTP. ATP + dUDP <=> ADP + dUTP (R02331, EC 2.7.4.6). Catalysed by nucleoside-diphosphate kinase: 104549886, 104550133, NME7, 104551645, NME6.

## Further reactions
  Urate => 5-Hydroxyisourate. Urate + Oxygen + H2O <=> 5-Hydroxyisourate + Hydrogen peroxide (R02106, EC 1.7.3.3). Catalysed by urate oxidase: 104553163.
  D-Ribose 5-phosphate => 5-Phospho-alpha-D-ribose 1-diphosphate. ATP + D-Ribose 5-phosphate <=> AMP + 5-Phospho-alpha-D-ribose 1-diphosphate (R01049, EC 2.7.6.1). Catalysed by ribose-phosphate pyrophosphokinase: PRPS1 (104550606), PRPS2 (104557384).
  1-(5'-Phosphoribosyl)-5-amino-4-imidazolecarboxamide <=> 5-Amino-4-imidazolecarboxyamide. 1-(5'-Phosphoribosyl)-5-amino-4-imidazolecarboxamide + Diphosphate <=> 5-Amino-4-imidazolecarboxyamide + 5-Phospho-alpha-D-ribose 1-diphosphate (R04378, EC 2.4.2.7). Catalysed by adenine phosphoribosyltransferase: APRT (104552816).
  Hypoxanthine => IMP. IMP + Diphosphate <=> Hypoxanthine + 5-Phospho-alpha-D-ribose 1-diphosphate (R01132, EC 2.4.2.8). Catalysed by hypoxanthine phosphoribosyltransferase: HPRT1 (104551890), 104556818.
  Adenine <=> Deoxyadenosine. Deoxyadenosine + Orthophosphate <=> Adenine + 2-Deoxy-D-ribose 1-phosphate (R02557, EC 2.4.2.1). Catalysed by purine-nucleoside phosphorylase: PNP.
  Deoxyadenosine => dAMP. ATP + Deoxyadenosine <=> ADP + dAMP (R02089, EC 2.7.1.76). Catalysed by deoxycitidine/deoxyadenosine/deoxyguanosine kinase: DCK (104551123).
  dAMP <=> dADP. ATP + dAMP <=> ADP + dADP (R01547, EC 2.7.4.3). Catalysed by adenylate kinase: AK7, AK2, AK4, AK8, AK1, AK5; adenylate kinase: AK6.
  dAMP <=> Deoxyadenosine. dAMP + H2O <=> Deoxyadenosine + Orthophosphate (R02088, EC 3.1.3.5, 3.1.3.89). Catalysed by 5'-nucleotidase: NT5C, NT5C1B, NT5C1A, 104556838, NT5M, 104561322, NT5C2; 5'-deoxynucleotidase: HDDC2 (104557112).
  Deoxyadenosine => Deoxyinosine. Deoxyadenosine + H2O <=> Deoxyinosine + Ammonia (R02556, EC 3.5.4.4). Catalysed by adenosine deaminase: ADA; adenosine deaminase CECR1: ADA2.
  Deoxyinosine <=> Hypoxanthine. Deoxyinosine + Orthophosphate <=> Hypoxanthine + 2-Deoxy-D-ribose 1-phosphate (R02748, EC 2.4.2.1). Catalysed by purine-nucleoside phosphorylase: PNP.
  Adenine => 8-Hydroxyadenine. Adenine + NAD+ + H2O <=> 8-Hydroxyadenine + NADH + H+ (R12987, EC 1.17.1.4). Catalysed by xanthine dehydrogenase/oxidase: XDH.
  8-Hydroxyadenine => 2,8-Dihydroxyadenine. 8-Hydroxyadenine + NAD+ + H2O <=> 2,8-Dihydroxyadenine + NADH + H+ (R12988, EC 1.17.1.4). Catalysed by xanthine dehydrogenase/oxidase: XDH.
  8-Hydroxyadenine => 2,8-Dihydroxyadenine. 8-Hydroxyadenine + H2O + Oxygen <=> 2,8-Dihydroxyadenine + Hydrogen peroxide (R12990, EC 1.17.3.2). Catalysed by xanthine dehydrogenase/oxidase: XDH.
  Adenine => 8-Hydroxyadenine. Adenine + H2O + Oxygen <=> 8-Hydroxyadenine + Hydrogen peroxide (R12989, EC 1.17.3.2). Catalysed by xanthine dehydrogenase/oxidase: XDH.
  AMP <=> Adenine. AMP + Diphosphate <=> Adenine + 5-Phospho-alpha-D-ribose 1-diphosphate (R00190, EC 2.4.2.7). Catalysed by adenine phosphoribosyltransferase: APRT.
  Adenosine <=> AMP. ATP + Adenosine <=> ADP + AMP (R00185, EC 2.7.1.20). Catalysed by adenosine kinase: ADK (104557360).
  Adenosine <=> Adenine. Adenosine + Orthophosphate <=> Adenine + alpha-D-Ribose 1-phosphate (R01561, EC 2.4.2.1). Catalysed by purine-nucleoside phosphorylase: PNP; purine-nucleoside/S-methyl-5'-thioadenosine phosphorylase / adenosine deaminase: LACC1.
  Xanthine => Xanthosine 5'-phosphate. Xanthosine 5'-phosphate + Diphosphate <=> Xanthine + 5-Phospho-alpha-D-ribose 1-diphosphate (R02142, EC 2.4.2.8). Catalysed by hypoxanthine phosphoribosyltransferase: HPRT1, 104556818.
  Xanthosine 5'-phosphate => Xanthosine. Xanthosine 5'-phosphate + H2O <=> Xanthosine + Orthophosphate (R02719, EC 3.1.3.5). Catalysed by 5'-nucleotidase: NT5C, NT5C1B, NT5C1A, 104556838, NT5M, 104561322, NT5C2.
  Xanthosine <=> Xanthine. Xanthosine + Orthophosphate <=> Xanthine + alpha-D-Ribose 1-phosphate (R02297, EC 2.4.2.1). Catalysed by purine-nucleoside phosphorylase: PNP.
  ADP => AMP. ADP + H2O <=> AMP + Orthophosphate (R00122, EC 3.6.1.5). Catalysed by apyrase: ENTPD1 (104551136), ENTPD3 (104563905), ENTPD8 (104563920).
  P1,P4-Bis(5'-adenosyl)tetraphosphate => ATP. P1,P4-Bis(5'-adenosyl)tetraphosphate + H2O <=> ATP + AMP (R00184, EC 3.6.1.17). Catalysed by bis(5'-nucleosidyl)-tetraphosphatase: NUDT2 (104562606).
  ATP => ADP. ATP + H2O <=> ADP + Orthophosphate (R00086, EC 3.6.1.15, 3.6.1.5, 3.6.1.-). Catalysed by adenosinetriphosphatase: ENTPD2 (104555279); apyrase: ENTPD1, ENTPD3, ENTPD8; nucleoside-triphosphatase: NTPCR (104551424).
  ATP => AMP. ATP + H2O <=> AMP + Diphosphate (R00087, EC 3.6.1.9). Catalysed by ectonucleotide pyrophosphatase/phosphodiesterase family member 1/3: ENPP1 (104562825), ENPP3 (104563872).
  ATP => 3',5'-Cyclic AMP. ATP <=> 3',5'-Cyclic AMP + Diphosphate (R00089, EC 4.6.1.1). Catalysed by adenylate cyclase 1: ADCY1 (104559934); adenylate cyclase 7: ADCY7 (104553421); adenylate cyclase 9: ADCY9 (104562692).
  3',5'-Cyclic AMP => AMP. 3',5'-Cyclic AMP + H2O <=> AMP (R00191, EC 3.1.4.17, 3.1.4.53). Catalysed by cAMP-specific phosphodiesterase 4: PDE4C (104553403), PDE4D (104557674); cGMP-inhibited 3',5'-cyclic phosphodiesterase B: PDE3B (104560570); calcium/calmodulin-dependent 3',5'-cyclic nucleotide phosphodiesterase: PDE1A (104551407), PDE1B (104557767); high affinity cAMP-specific 3',5'-cyclic phosphodiesterase 7: PDE7A (104551853), PDE7B (104554232); high affinity cAMP-specific and IBMX-insensitive 3',5'-cyclic phosphodiesterase 8: PDE8A (104550998), PDE8B (104560259); cAMP and cAMP-inhibited cGMP 3',5'-cyclic phosphodiesterase 10: PDE10A (104557722); cGMP-inhibited 3',5'-cyclic phosphodiesterase A: PDE3A (104553208).
  GMP => IMP. IMP + Ammonia + NADP+ <=> GMP + NADPH + H+ (R01134, EC 1.7.1.7). Catalysed by GMP reductase: GMPR (104557833).
  Guanine => GMP. GMP + Diphosphate <=> Guanine + 5-Phospho-alpha-D-ribose 1-diphosphate (R01229, EC 2.4.2.8). Catalysed by hypoxanthine phosphoribosyltransferase: HPRT1, 104556818.
  GDP => GMP. GDP + H2O <=> GMP + Orthophosphate (R00328, EC 3.6.1.5, 3.6.1.6). Catalysed by apyrase: ENTPD1, ENTPD3, ENTPD8; ectonucleoside triphosphate diphosphohydrolase 5/6: ENTPD6 (104562728); soluble calcium-activated nucleotidase 1: CANT1 (104557862); ectonucleoside triphosphate diphosphohydrolase 4: ENTPD4 (104558847).
  dGTP => dGMP. dGTP + H2O <=> dGMP + Diphosphate (R01855, EC 3.6.1.-). Catalysed by XTP/dITP diphosphohydrolase: ITPA (104553141).
  dGMP <=> Deoxyguanosine. dGMP + H2O <=> Deoxyguanosine + Orthophosphate (R01968, EC 3.1.3.5, 3.1.3.89). Catalysed by 5'-nucleotidase: NT5C, NT5C1B, NT5C1A, 104556838, NT5M, 104561322, NT5C2; 5'-deoxynucleotidase: HDDC2.
  Deoxyguanosine <=> dGMP. ATP + Deoxyguanosine <=> ADP + dGMP (R01967, EC 2.7.1.113). Catalysed by deoxycitidine/deoxyadenosine/deoxyguanosine kinase: DCK.
  dGMP <=> dGDP. ATP + dGMP <=> ADP + dGDP (R02090, EC 2.7.4.8). Catalysed by guanylate kinase: GUK1.
  N6-Succino-2-amino-2'-deoxyadenylate => dZMP. N6-Succino-2-amino-2'-deoxyadenylate <=> dZMP + Fumarate (R12851, EC 4.3.2.2). Catalysed by adenylosuccinate lyase: ADSL.
  dZMP => dZDP. dZMP + ATP <=> dZDP + ADP (R12852, EC 2.7.4.8). Catalysed by guanylate kinase: GUK1.
  dZDP => dZTP. dZDP + ATP <=> dZTP + ADP (R12853, EC 2.7.4.6). Catalysed by nucleoside-diphosphate kinase: 104549886, 104550133, NME7, 104551645, NME6.
  Deoxyguanosine <=> Guanine. Deoxyguanosine + Orthophosphate <=> Guanine + 2-Deoxy-D-ribose 1-phosphate (R01969, EC 2.4.2.1). Catalysed by purine-nucleoside phosphorylase: PNP.
  GTP => GDP. GTP + H2O <=> GDP + Orthophosphate (R00335, EC 3.6.1.5). Catalysed by apyrase: ENTPD1, ENTPD3, ENTPD8.
  GTP => GMP. GTP + H2O <=> GMP + Diphosphate (R00426, EC 3.6.1.9). Catalysed by ectonucleotide pyrophosphatase/phosphodiesterase family member 1/3: ENPP1, ENPP3.
  GTP => 3',5'-Cyclic GMP. GTP <=> 3',5'-Cyclic GMP + Diphosphate (R00434, EC 4.6.1.1, 4.6.1.2). Catalysed by adenylate cyclase 1: ADCY1; adenylate cyclase 7: ADCY7; adenylate cyclase 9: ADCY9; guanylate cyclase soluble subunit alpha: GUCY1A1 (104551414); guanylate cyclase soluble subunit beta: 104551335, GUCY1B1 (104557781); heat-stable enterotoxin receptor: GUCY2C (104558028); atrial natriuretic peptide receptor 2: 104552766.
  3',5'-Cyclic GMP => GMP. 3',5'-Cyclic GMP + H2O <=> GMP (R01234, EC 3.1.4.17, 3.1.4.35). Catalysed by cGMP-inhibited 3',5'-cyclic phosphodiesterase B: PDE3B; calcium/calmodulin-dependent 3',5'-cyclic nucleotide phosphodiesterase: PDE1A, PDE1B; rod cGMP-specific 3',5'-cyclic phosphodiesterase subunit beta: PDE6B (104562515); cone cGMP-specific 3',5'-cyclic phosphodiesterase subunit alpha': PDE6C (104550031); retinal rod rhodopsin-sensitive cGMP 3',5'-cyclic phosphodiesterase subunit delta: PDE6D (104551814); retinal rod rhodopsin-sensitive cGMP 3',5'-cyclic phosphodiesterase subunit gamma: PDE6G (104555040); retinal cone rhodopsin-sensitive cGMP 3',5'-cyclic phosphodiesterase subunit gamma: PDE6H (104551279); high affinity cGMP-specific 3',5'-cyclic phosphodiesterase 9: PDE9A (104561904); cGMP-specific 3',5'-cyclic phosphodiesterase: PDE5A (104554514); cAMP and cAMP-inhibited cGMP 3',5'-cyclic phosphodiesterase 10: PDE10A; cGMP-inhibited 3',5'-cyclic phosphodiesterase A: PDE3A.
  GTP => P1,P4-Bis(5'-guanosyl) tetraphosphate. P1,P4-Bis(5'-guanosyl) tetraphosphate + H2O <=> GTP + GMP (R01232, EC 3.6.1.17). Catalysed by bis(5'-nucleosidyl)-tetraphosphatase: NUDT2.
  P1,P3-Bis(5'-adenosyl) triphosphate => ADP. P1,P3-Bis(5'-adenosyl) triphosphate + H2O <=> ADP + AMP (R00187, EC 3.6.1.29). Catalysed by bis(5'-adenosyl)-triphosphatase: FHIT (104561279); ectonucleotide pyrophosphatase/phosphodiesterase family member 4: ENPP4 (104563837).
  ITP => IDP. ITP + H2O <=> IDP + Orthophosphate (R00719, EC 3.6.1.5). Catalysed by apyrase: ENTPD1, ENTPD3, ENTPD8.
  IDP <=> ITP. ATP + IDP <=> ADP + ITP (R00722, EC 2.7.4.6). Catalysed by nucleoside-diphosphate kinase: 104549886, 104550133, NME7, 104551645, NME6.
  ITP => IMP. ITP + H2O <=> IMP + Diphosphate (R00720, EC 3.6.1.66). Catalysed by XTP/dITP diphosphohydrolase: ITPA.
  IDP => IMP. IDP + H2O <=> IMP + Orthophosphate (R00961, EC 3.6.1.5, 3.6.1.6). Catalysed by apyrase: ENTPD1, ENTPD3, ENTPD8; ectonucleoside triphosphate diphosphohydrolase 5/6: ENTPD6; soluble calcium-activated nucleotidase 1: CANT1; ectonucleoside triphosphate diphosphohydrolase 4: ENTPD4.
  ADP-ribose => D-Ribose 5-phosphate. ADP-ribose + H2O <=> AMP + D-Ribose 5-phosphate (R01054, EC 3.6.1.13). Catalysed by ADP-ribose diphosphatase / 8-oxo-dGDP phosphatase / ADP-D-ribose pyrophosphorylase: NUDT5 (104551396); ADP-ribose diphosphatase: NUDT9 (104564163).
  alpha-D-Ribose 1-phosphate <=> D-Ribose 5-phosphate (R01057, EC 5.4.2.2, 5.4.2.7). Catalysed by phosphoglucomutase: PGM1 (104560778); phosphoglucomutase / phosphopentomutase: PGM2 (104557696).
  P1,P4-Bis(5'-xanthosyl) tetraphosphate => XTP. P1,P4-Bis(5'-xanthosyl) tetraphosphate + H2O <=> XTP + Xanthosine 5'-phosphate (R02805, EC 3.6.1.17). Catalysed by bis(5'-nucleosidyl)-tetraphosphatase: NUDT2.
  XTP => Xanthosine 5'-phosphate. XTP + H2O <=> Xanthosine 5'-phosphate + Diphosphate (R02720, EC 3.6.1.66). Catalysed by XTP/dITP diphosphohydrolase: ITPA.
  dIDP <=> dITP. ATP + dIDP <=> ADP + dITP (R03530, EC 2.7.4.6). Catalysed by nucleoside-diphosphate kinase: 104549886, 104550133, NME7, 104551645, NME6.
  dITP => 2'-Deoxyinosine 5'-phosphate. dITP + H2O <=> 2'-Deoxyinosine 5'-phosphate + Diphosphate (R03531, EC 3.6.1.66). Catalysed by XTP/dITP diphosphohydrolase: ITPA.
  Sulfate => Adenylyl sulfate. ATP + Sulfate <=> Diphosphate + Adenylyl sulfate (R00529, EC 2.7.7.4). Catalysed by 3'-phosphoadenosine 5'-phosphosulfate synthase: PAPSS2 (104552967), PAPSS1 (104560683).
  Adenylyl sulfate => 3'-Phosphoadenylyl sulfate. ATP + Adenylyl sulfate <=> ADP + 3'-Phosphoadenylyl sulfate (R00509, EC 2.7.1.25). Catalysed by 3'-phosphoadenosine 5'-phosphosulfate synthase: PAPSS2, PAPSS1.

## Modules complete in this genome
  Adenine ribonucleotide biosynthesis, IMP => ADP,ATP (M00049)
  PRPP biosynthesis, ribose-5P => PRPP (M00005)
  Guanine ribonucleotide degradation, GMP => Urate (M00959)
  Adenine ribonucleotide degradation, AMP => Urate (M00958)
